Glyoxylate cycle in Hymenobacter lutimineralis

Class: Carbohydrate metabolism. Proteins placed by automatic annotation (unreviewed entries).

Sub-pathway: (S)-malate from isocitrate
Step 2 of 2: malate synthase (EC 2.3.3.9). Genes: aceB (FY528_12335, A0A5D6V1H2)
  glyoxylate + acetyl-CoA + H2O = (S)-malate + CoA + H(+) [RHEA:18181]
